Adenosylcobalamin biosynthesis in Gordonia malaquae NBRC 108250

Class: Cofactor biosynthesis. Proteins placed by automatic annotation (unreviewed entries).

Sub-pathway: cob(II)yrinate a,c-diamide from precorrin-2 (aerobic route)
Step 9 of 10: hydrogenobyrinic acid a,c-diamide synthase (glutamine-hydrolyzing) (EC 6.3.5.9). Genes: cobB (GM1_053_00140, M3VCG2)
  hydrogenobyrinate + 2 L-glutamine + 2 ATP + 2 H2O = hydrogenobyrinate a,c-diamide + 2 L-glutamate + 2 ADP + 2 phosphate + 2 H(+) [RHEA:12544]

Sub-pathway: adenosylcobalamin from cob(II)yrinate a,c-diamide
Step 2 of 7: corrinoid adenosyltransferase (EC 2.5.1.17). Genes: GM1_039_00090 (M3UNC1)
  2 cob(II)yrinate a,c diamide + reduced [electron-transfer flavoprotein] + 2 ATP = 2 adenosylcob(III)yrinate a,c-diamide + 2 triphosphate + oxidized [electron-transfer flavoprotein] + 3 H(+) [RHEA:11528]
  2 cob(II)alamin + reduced [electron-transfer flavoprotein] + 2 ATP = 2 adenosylcob(III)alamin + 2 triphosphate + oxidized [electron-transfer flavoprotein] + 3 H(+) [RHEA:28671]
Step 5 of 7: adenosylcobinamide-phosphate guanylyltransferase (EC 2.7.7.62); adenosylcobinamide kinase (EC 2.7.1.156). Genes: cobU (GM1_060_00060, M3TKL8)
  adenosylcob(III)inamide phosphate + GTP + H(+) = adenosylcob(III)inamide-GDP + diphosphate [RHEA:22712]
  adenosylcob(III)inamide + GTP = adenosylcob(III)inamide phosphate + GDP + H(+) [RHEA:15765]
  adenosylcob(III)inamide + ATP = adenosylcob(III)inamide phosphate + ADP + H(+) [RHEA:15769]
Step 7 of 7: adenosylcobinamide-GDP ribazoletransferase (EC 2.7.8.26). Genes: cobS (GM1_004_01300, M3UH79)
  alpha-ribazole 5'-phosphate + adenosylcob(III)inamide-GDP = adenosylcob(III)alamin 5'-phosphate + GMP + H(+) [RHEA:23560]
  alpha-ribazole + adenosylcob(III)inamide-GDP = adenosylcob(III)alamin + GMP + H(+) [RHEA:16049]

Not placed at a step:
Member: nicotinate-nucleotide--dimethylbenzimidazole phosphoribosyltransferase (EC 2.4.2.21). Genes: cobT (GM1_004_01290, M3VDS3)
  5,6-dimethylbenzimidazole + nicotinate beta-D-ribonucleotide = alpha-ribazole 5'-phosphate + nicotinate + H(+) [RHEA:11196]
Other members. Genes: cobIJ (GM1_003_00530, M3TA92), cobK (GM1_003_00520, M3UGC7), cobQ (GM1_012_01330, M3UJW5), cobH (GM1_003_00540, M3USS5), cobL (GM1_003_00500, M3V9W7), cobD (GM1_004_01780, M3VAD2), cobM (GM1_003_00510, M3VDB8)
